Pathway: Arginine and proline metabolism - Pelosinus sp. UFO1
KEGG pathway puf00330
Organism: Pelosinus sp. UFO1 (Prokaryotes > Bacteria > other Bacillota > Pelosinus)
The steps and any description are KEGG's general ones. This genome's genes are matched to them by orthology.
Class: Metabolism > Amino acid metabolism

Proline biosynthesis, glutamate => proline (module M00015, complete in this genome):
1) L-Glutamate => L-Glutamyl 5-phosphate. ATP + L-Glutamate <=> ADP + L-Glutamyl 5-phosphate (R00239, EC 2.7.2.11). Catalysed by glutamate 5-kinase: UFO1_2925.
2) L-Glutamyl 5-phosphate => L-Glutamate 5-semialdehyde. L-Glutamate 5-semialdehyde + Orthophosphate + NADP+ <=> L-Glutamyl 5-phosphate + NADPH + H+ (R03313, EC 1.2.1.41). Catalysed by glutamate-5-semialdehyde dehydrogenase: UFO1_2924.
3) L-Glutamate 5-semialdehyde <=> (S)-1-Pyrroline-5-carboxylate. L-Glutamate 5-semialdehyde <=> (S)-1-Pyrroline-5-carboxylate + H2O (R03314). Non-enzymatic.
4) (S)-1-Pyrroline-5-carboxylate <=> L-Proline. L-Proline + NADP+ <=> (S)-1-Pyrroline-5-carboxylate + NADPH + H+ (R01251, EC 1.5.1.2). Catalysed by pyrroline-5-carboxylate reductase: UFO1_2415.

Polyamine biosynthesis, arginine => ornithine => putrescine (module M00134, complete in this genome):
1) L-Arginine => L-Ornithine. L-Arginine + H2O <=> L-Ornithine + Urea (R00551, EC 3.5.3.1). Catalysed by arginase: UFO1_4724.
2) L-Ornithine => Putrescine. L-Ornithine <=> Putrescine + CO2 (R00670, EC 4.1.1.17). Catalysed by ornithine decarboxylase: UFO1_4334.

Polyamine biosynthesis, arginine => agmatine => putrescine => spermidine (module M00133, partly present):
1) L-Arginine => Agmatine. L-Arginine <=> Agmatine + CO2 (R00566, EC 4.1.1.19). Catalysed by arginine decarboxylase: UFO1_4331.
2) Agmatine => Putrescine. Reaction R01157. No gene is listed for this step.
3) New starting compound: S-Adenosyl-L-methionine => S-Adenosylmethioninamine. S-Adenosyl-L-methionine + H+ <=> S-Adenosylmethioninamine + CO2 (R00178, EC 4.1.1.50). Catalysed by S-adenosylmethionine decarboxylase: UFO1_0442, UFO1_0522.
4) S-Adenosylmethioninamine + Putrescine => Spermidine. S-Adenosylmethioninamine + Putrescine <=> 5'-Methylthioadenosine + Spermidine (R01920, EC 2.5.1.16). Catalysed by spermidine synthase: UFO1_3113.

Further reactions:
(S)-1-Pyrroline-5-carboxylate <=> L-Proline. L-Proline + NAD+ <=> (S)-1-Pyrroline-5-carboxylate + NADH + H+ (R01248, EC 1.5.1.2). Catalysed by pyrroline-5-carboxylate reductase: UFO1_2415.
L-Glutamate 5-semialdehyde => L-Glutamate. L-Glutamate 5-semialdehyde + NADP+ + H2O <=> L-Glutamate + NADPH + H+ (R13148, EC 1.2.1.88). Catalysed by 1-pyrroline-5-carboxylate dehydrogenase: UFO1_3180.
Putrescine => 4-Aminobutyraldehyde. Putrescine + 2-Oxoglutarate <=> 4-Aminobutyraldehyde + L-Glutamate (R01155, EC 2.6.1.82). Catalysed by putrescine aminotransferase: UFO1_0143, UFO1_2039.
Carboxyspermidine => Spermidine. Carboxyspermidine <=> Spermidine + CO2 (R09081, EC 4.1.1.96). Catalysed by carboxynorspermidine decarboxylase: UFO1_0330.
L-Glutamate 5-semialdehyde => L-Glutamate. L-Glutamate 5-semialdehyde + NAD+ + H2O <=> L-Glutamate + NADH + H+ (R00245, EC 1.2.1.88). Catalysed by 1-pyrroline-5-carboxylate dehydrogenase: UFO1_3180.
(S)-1-Pyrroline-5-carboxylate => L-Glutamate. (S)-1-Pyrroline-5-carboxylate + NAD+ + 2 H2O <=> L-Glutamate + NADH + H+ (R00707, EC 1.2.1.88). Catalysed by 1-pyrroline-5-carboxylate dehydrogenase: UFO1_3180.
L-1-Pyrroline-3-hydroxy-5-carboxylate => Hydroxyproline. Hydroxyproline + NAD+ <=> L-1-Pyrroline-3-hydroxy-5-carboxylate + NADH + H+ (R03291, EC 1.5.1.2). Catalysed by pyrroline-5-carboxylate reductase: UFO1_2415.
Hydroxyproline => (S)-1-Pyrroline-5-carboxylate. Hydroxyproline <=> (S)-1-Pyrroline-5-carboxylate + H2O (R11819, EC 4.2.1.172). Catalysed by trans-4-hydroxy-L-proline dehydratase: UFO1_0399.
L-1-Pyrroline-3-hydroxy-5-carboxylate => Hydroxyproline. Hydroxyproline + NADP+ <=> L-1-Pyrroline-3-hydroxy-5-carboxylate + NADPH + H+ (R03293, EC 1.5.1.2). Catalysed by pyrroline-5-carboxylate reductase: UFO1_2415.
L-4-Hydroxyglutamate semialdehyde => L-erythro-4-Hydroxyglutamate. L-erythro-4-Hydroxyglutamate + NADH + H+ <=> L-4-Hydroxyglutamate semialdehyde + NAD+ + H2O (R05051, EC 1.2.1.88). Catalysed by 1-pyrroline-5-carboxylate dehydrogenase: UFO1_3180.
L-erythro-4-Hydroxyglutamate => (4R)-4-Hydroxy-2-oxoglutarate. L-erythro-4-Hydroxyglutamate + 2-Oxoglutarate <=> (4R)-4-Hydroxy-2-oxoglutarate + L-Glutamate (R05052, EC 2.6.1.1). Catalysed by aspartate aminotransferase: UFO1_1459.
L-erythro-4-Hydroxyglutamate => (4R)-4-Hydroxy-2-oxoglutarate. D-Aspartate + (4R)-4-Hydroxy-2-oxoglutarate <=> Oxaloacetate + L-erythro-4-Hydroxyglutamate (R05053, EC 2.6.1.21). Catalysed by D-alanine transaminase: UFO1_1566.
L-1-Pyrroline-3-hydroxy-5-carboxylate => L-erythro-4-Hydroxyglutamate. L-1-Pyrroline-3-hydroxy-5-carboxylate + NAD+ + 2 H2O <=> L-erythro-4-Hydroxyglutamate + NADH + H+ (R04444, EC 1.2.1.88). Catalysed by 1-pyrroline-5-carboxylate dehydrogenase: UFO1_3180.
L-1-Pyrroline-3-hydroxy-5-carboxylate => L-erythro-4-Hydroxyglutamate. L-1-Pyrroline-3-hydroxy-5-carboxylate + NADP+ + 2 H2O <=> L-erythro-4-Hydroxyglutamate + NADPH + H+ (R04445, EC 1.2.1.88). Catalysed by 1-pyrroline-5-carboxylate dehydrogenase: UFO1_3180.
Carboxynorspermidine => Norspermidine. Carboxynorspermidine <=> Norspermidine + CO2 (R09082, EC 4.1.1.96). Catalysed by carboxynorspermidine decarboxylase: UFO1_0330.

Modules complete in this genome:
Polyamine biosynthesis, arginine => ornithine => putrescine (M00134)
Proline biosynthesis, glutamate => proline (M00015)
